Protein modification > lipidation > glycophosphatidylinositol (GPI) anchor addition > GPI pre-assembly > mannosyltransferase-I complex > stabilizing component PIG-X
Saccharum spontaneum, MapMan bin assignment (PLAZA 5.0)

Identifier: 18.3.4.1.3.2
Parent bin: Protein modification > lipidation > glycophosphatidylinositol (GPI) anchor addition > GPI pre-assembly > mannosyltransferase-I complex

Genes assigned to this bin (2):
- Sspon.02G0054000-1C
- Sspon.02G0054000-2D
